Glycosylphosphatidylinositol-anchor biosynthesis in Encephalitozoon intestinalis ATCC 50506

Class: Glycolipid biosynthesis. Proteins placed by automatic annotation (unreviewed entries).

Other members. Genes: Eint_031140 (E0S6C2), Eint_050710 (E0S791), Eint_080220 (E0S8G4), Eint_091050 (E0S8W8), Eint_091110 (E0S8X4), Eint_090050 (E0S918)
